MapMan bin: Protein homeostasis > proteolysis > serine-type peptidase activities > S49-class plastidial protease (SppA)
Species: Aquilegia oxysepala
Database: MapMan bin assignment (PLAZA 5.0)
Identifier: 19.4.2.5
Parent bin: Protein homeostasis > proteolysis > serine-type peptidase activities

Genes assigned to this bin (1):
- Aqoxy3G00588
